RNA processing > messenger ribonucleoparticle (mRNP) export > TREX/THO mRNP trafficking complex > THO subcomplex > component THOC3/Tex1
Solanum tuberosum, MapMan bin assignment (PLAZA 5.0)

Identifier: 16.10.1.1.3
Parent bin: RNA processing > messenger ribonucleoparticle (mRNP) export > TREX/THO mRNP trafficking complex > THO subcomplex

Genes assigned to this bin (1):
- LOC102597071 (THO complex subunit 3)
